(R)-mevalonate biosynthesis in Rhodotorula toruloides

Class: Metabolic intermediate biosynthesis. Proteins placed by automatic annotation (unreviewed entries).

Sub-pathway: (R)-mevalonate from acetyl-CoA
Step 3 of 3: hydroxymethylglutaryl-CoA reductase (NADPH) (EC 1.1.1.34). Genes: FGENESH: predicted gene_10.238 (BN2166_0054010, A0A0K3CM58)
  (R)-mevalonate + 2 NADP(+) + CoA = (3S)-3-hydroxy-3-methylglutaryl-CoA + 2 NADPH + 2 H(+) [RHEA:15989]
